Fatty acid beta-oxidation in Methylobacterium gossipiicola

Class: Lipid metabolism. Proteins placed by automatic annotation (unreviewed entries).

Member: 3-hydroxyacyl-CoA dehydrogenase (EC 1.1.1.35). Genes: SAMN05192565_10586 (A0A1I2SN89)
  a (3S)-3-hydroxyacyl-CoA + NAD(+) = a 3-oxoacyl-CoA + NADH + H(+) [RHEA:22432]
